Pathway: Aminoacyl-tRNA biosynthesis - Mycobacterium orygis
KEGG pathway mory00970
Organism: Mycobacterium orygis (Prokaryotes > Bacteria > Actinomycetota > Mycobacterium)
Genes are placed on KEGG's reference pathway by orthology. The organism may not use every step.
Only part of this genome's gene assignments is listed here.
Class: Genetic Information Processing > Translation

Reactions:
- L-Tyrosine => L-Tyrosyl-tRNA(Tyr). ATP + L-Tyrosine + tRNA(Tyr) <=> AMP + Diphosphate + L-Tyrosyl-tRNA(Tyr) (R02918, EC 6.1.1.1). Catalysed by tyrosyl-tRNA synthetase: tyrS (MO_001793).
- L-Alanine => L-Alanyl-tRNA. ATP + L-Alanine + tRNA(Ala) <=> AMP + Diphosphate + L-Alanyl-tRNA (R03038, EC 6.1.1.7). Catalysed by alanyl-tRNA synthetase: alaS (MO_002682).
- L-Arginine => L-Arginyl-tRNA(Arg). ATP + L-Arginine + tRNA(Arg) <=> AMP + Diphosphate + L-Arginyl-tRNA(Arg) (R03646, EC 6.1.1.19). Catalysed by arginyl-tRNA synthetase: argS (MO_001386).
- L-Asparaginyl-tRNA(Asn) => L-Aspartyl-tRNA(Asn). L-Asparaginyl-tRNA(Asn) + L-Glutamate + Orthophosphate + ADP <=> L-Aspartyl-tRNA(Asn) + L-Glutamine + ATP + H2O (R04212, EC 6.3.5.6). Catalysed by aspartyl-tRNA(Asn)/glutamyl-tRNA(Gln) amidotransferase subunit A: gatA (MO_003153); aspartyl-tRNA(Asn)/glutamyl-tRNA(Gln) amidotransferase subunit B: gatB (MO_003151); aspartyl-tRNA(Asn)/glutamyl-tRNA(Gln) amidotransferase subunit C: gatC (MO_003154).
- L-Cysteine => L-Cysteinyl-tRNA(Cys). ATP + L-Cysteine + tRNA(Cys) <=> AMP + Diphosphate + L-Cysteinyl-tRNA(Cys) (R03650, EC 6.1.1.16). Catalysed by cysteinyl-tRNA synthetase: cysS (MO_003739).
- Glutaminyl-tRNA => L-Glutamyl-tRNA(Gln). Glutaminyl-tRNA + L-Glutamate + Orthophosphate + ADP <=> L-Glutamyl-tRNA(Gln) + L-Glutamine + ATP + H2O (R03905, EC 6.3.5.7). Catalysed by aspartyl-tRNA(Asn)/glutamyl-tRNA(Gln) amidotransferase subunit A: gatA; aspartyl-tRNA(Asn)/glutamyl-tRNA(Gln) amidotransferase subunit B: gatB; aspartyl-tRNA(Asn)/glutamyl-tRNA(Gln) amidotransferase subunit C: gatC.
- Glycine => Glycyl-tRNA(Gly). ATP + Glycine + tRNA(Gly) <=> AMP + Diphosphate + Glycyl-tRNA(Gly) (R03654, EC 6.1.1.14). Catalysed by glycyl-tRNA synthetase: MO_002470.
- L-Histidine => L-Histidyl-tRNA(His). ATP + L-Histidine + tRNA(His) <=> AMP + Diphosphate + L-Histidyl-tRNA(His) (R03655, EC 6.1.1.21). Catalysed by histidyl-tRNA synthetase: hisS (MO_002708).
- L-Isoleucine => L-Isoleucyl-tRNA(Ile). ATP + L-Isoleucine + tRNA(Ile) <=> AMP + Diphosphate + L-Isoleucyl-tRNA(Ile) (R03656, EC 6.1.1.5). Catalysed by isoleucyl-tRNA synthetase: ileS (MO_001649).
- L-Leucine => L-Leucyl-tRNA. ATP + L-Leucine + tRNA(Leu) <=> AMP + Diphosphate + L-Leucyl-tRNA (R03657, EC 6.1.1.4). Catalysed by leucyl-tRNA synthetase: leuS (MO_000046).
- L-Lysine => L-Lysyl-tRNA. ATP + L-Lysine + tRNA(Lys) <=> AMP + Diphosphate + L-Lysyl-tRNA (R03658, EC 6.1.1.6). Catalysed by lysyl-tRNA synthetase, class II: lysX (MO_001741), lysS (MO_003757).
- L-Methionine => L-Methionyl-tRNA. ATP + L-Methionine + tRNA(Met) <=> AMP + Diphosphate + L-Methionyl-tRNA (R03659, EC 6.1.1.10). Catalysed by methionyl-tRNA synthetase: metG (MO_001082).
- L-Methionyl-tRNA + 10-Formyltetrahydrofolate <=> Tetrahydrofolate + N-Formylmethionyl-tRNA (R03940, EC 2.1.2.9). Catalysed by methionyl-tRNA formyltransferase: fmt (MO_001512).
- L-Phenylalanine => L-Phenylalanyl-tRNA(Phe). ATP + L-Phenylalanine + tRNA(Phe) <=> AMP + Diphosphate + L-Phenylalanyl-tRNA(Phe) (R03660, EC 6.1.1.20). Catalysed by phenylalanyl-tRNA synthetase alpha chain: pheS (MO_001750); phenylalanyl-tRNA synthetase beta chain: pheT (MO_001751).
- L-Proline => L-Prolyl-tRNA(Pro). ATP + L-Proline + tRNA(Pro) <=> AMP + Diphosphate + L-Prolyl-tRNA(Pro) (R03661, EC 6.1.1.15). Catalysed by prolyl-tRNA synthetase: MO_002973.
- L-Serine => L-Seryl-tRNA(Ser). ATP + L-Serine + tRNA(Ser) <=> AMP + Diphosphate + L-Seryl-tRNA(Ser) (R03662, EC 6.1.1.11). Catalysed by seryl-tRNA synthetase: serS (MO_003986).
- L-Threonine => L-Threonyl-tRNA(Thr). ATP + L-Threonine + tRNA(Thr) <=> AMP + Diphosphate + L-Threonyl-tRNA(Thr) (R03663, EC 6.1.1.3). Catalysed by threonyl-tRNA synthetase: thrS (MO_002743).
- L-Tryptophan => L-Tryptophanyl-tRNA(Trp). ATP + L-Tryptophan + tRNA(Trp) <=> AMP + Diphosphate + L-Tryptophanyl-tRNA(Trp) (R03664, EC 6.1.1.2). Catalysed by tryptophanyl-tRNA synthetase: trpS (MO_003487).
- L-Valine => L-Valyl-tRNA(Val). ATP + L-Valine + tRNA(Val) <=> AMP + Diphosphate + L-Valyl-tRNA(Val) (R03665, EC 6.1.1.9). Catalysed by valyl-tRNA synthetase: MO_002569.
- L-Aspartate => L-Aspartyl-tRNA(Asp). tRNA(Asp) + L-Aspartate + ATP <=> L-Aspartyl-tRNA(Asp) + Diphosphate + AMP (R05577, EC 6.1.1.12). Catalysed by aspartyl-tRNA synthetase: aspS (MO_002700).
- L-Glutamate => L-Glutamyl-tRNA(Glu). tRNA(Glu) + L-Glutamate + ATP <=> L-Glutamyl-tRNA(Glu) + Diphosphate + AMP (R05578, EC 6.1.1.17). Catalysed by glutamyl-tRNA synthetase: gltX (MO_003130).
- L-Serine => L-Seryl-tRNA(Sec). ATP + L-Serine + tRNA(Sec) <=> AMP + Diphosphate + L-Seryl-tRNA(Sec) (R08218, EC 6.1.1.11). Catalysed by seryl-tRNA synthetase: serS.

Other genes on the map:
- MO_002460: tRNA Asn [K14220]
- MO_000889: tRNA Asp [K14221]
- MO_002779: tRNA Cys [K14222]
- MO_002633: tRNA His [K14226]
- MO_000008: tRNA Ile [K14227]
- MO_000890: tRNA Phe [K14231]
- MO_001826: tRNA-Pro [K14232]
- MO_000678: tRNA Trp [K14235]
- MO_000599: tRNA Tyr [K14236]
